MapMan bin: Lipid metabolism > glycerolipid biosynthesis > triacylglycerol > phospholipid:diacylglycerol acyltransferase activities > phospholipid:diacylglycerol acyltransferase (PDAT)
Species: Brassica napus
Database: MapMan bin assignment (PLAZA 5.0)
Identifier: 5.2.3.2.1
Parent bin: Lipid metabolism > glycerolipid biosynthesis > triacylglycerol > phospholipid:diacylglycerol acyltransferase activities

Genes assigned to this bin (5):
- A02p02080
- A10p24640
- C02p06330
- C03p67360
- C09p63450
